EMBL GEMs Buchnera aphidicola Aphis glycines BAg: Transport, extracellular
Organism: Buchnera aphidicola Aphis glycines BAg
25 reactions and 1 gene.
The model file names no subsystems; reactions are grouped by the subsystem or pathway that their identifiers have in BiGG, VMH, KEGG or MetaCyc, so a group may be only a fragment of its pathway.

1. 4 aminobutyrate reversible transport in via proton symport (ABUTt2r)
   4-Aminobutanoate [extracellular space] + H+ [extracellular space] <-> 4-Aminobutanoate [cytosol] + H+ [cytosol]

2. Acetoacetate transport via proton symport (ACACt2)
   Acetoacetate [extracellular space] + H+ [extracellular space] <-> Acetoacetate [cytosol] + H+ [cytosol]

3. Acetaldehyde reversible transport (ACALDt)
   Acetaldehyde [extracellular space] <-> Acetaldehyde [cytosol]
   Genes: none (spontaneous)

4. D arabinose reversible transport (ARAB_Dt)
   D Arabinose [extracellular space] <-> D Arabinose [cytosol]

5. L arganine reversible transport via proton symport (ARGt2r)
   L-Arginine [extracellular space] + H+ [extracellular space] -> L-Arginine [cytosol] + H+ [cytosol]

6. Butyrate transport via proton symport, reversible (BUTt2r)
   Butyrate (n-C4:0) [extracellular space] + H+ [extracellular space] <-> Butyrate (n-C4:0) [cytosol] + H+ [cytosol]

7. Benzoate transport (diffusion) (BZt)
   Benzoate [extracellular space] <-> Benzoate [cytosol]
   Genes: none (spontaneous)

8. CO2 transporter via diffusion (CO2t)
   CO2 [extracellular space] <-> CO2 [cytosol]
   Genes: none (spontaneous)

9. Deoxyadenosine transport in via proton symport (DADNt2)
   Deoxyadenosine [extracellular space] + H+ [extracellular space] -> Deoxyadenosine [cytosol] + H+ [cytosol]

10. Deoxyribose transport via ABC system (DRIBabc)
   ATP [cytosol] + H2O [cytosol] + Deoxyribose [extracellular space] -> ADP [cytosol] + H+ [cytosol] + Phosphate [cytosol] + Deoxyribose [cytosol]

11. L-fucose transport via proton symport (FUCt)
   L-Fucose [extracellular space] + H+ [extracellular space] <-> L-Fucose [cytosol] + H+ [cytosol]

12. Glycerol transport via channel (GLYCt)
   Glycerol [cytosol] <-> Glycerol [extracellular space]

13. Guanine transport (GUAt)
   Guanine [extracellular space] <-> Guanine [cytosol]

14. H2O transport via diffusion (H2Ot)
   H2O [extracellular space] <-> H2O [cytosol]
   Genes: none (spontaneous)

15. H2St
   Hydrogen sulfide [extracellular space] <-> Hydrogen sulfide [cytosol]
   Genes: none (spontaneous)

16. Lactose transport via proton symport (LCTSt)
   H+ [extracellular space] + Lactose [extracellular space] <-> H+ [cytosol] + Lactose [cytosol]

17. Methanol diffusion (MEOHt2)
   Methanol [extracellular space] <-> Methanol [cytosol]

18. Nicotinic acid transport (NACt)
   Nicotinate [extracellular space] -> Nicotinate [cytosol]

19. Sodium proton antiporter (H:NA is 1.5) (NAt3_15)
   2 Sodium [cytosol] + 3 H+ [extracellular space] -> 3 H+ [cytosol] + 2 Sodium [extracellular space]

20. Ammonia reversible transport (NH4t)
   Ammonium [extracellular space] <-> Ammonium [cytosol]
   Genes: none (spontaneous)

21. NO transport (diffusion) (NOt)
   Nitric oxide [extracellular space] <-> Nitric oxide [cytosol]

22. O2 transport  diffusion (O2t)
   O2 [extracellular space] <-> O2 [cytosol]
   Genes: none (spontaneous)

23. Phosphate reversible transport via symport (PIt2r)
   H+ [extracellular space] + Phosphate [extracellular space] <-> H+ [cytosol] + Phosphate [cytosol]
   Genes: WP_053940497.1

24. Pantothenate sodium symporter (PNTOt4)
   Sodium [extracellular space] + (R)-Pantothenate [extracellular space] <-> Sodium [cytosol] + (R)-Pantothenate [cytosol]

25. Urea transport via facilitate diffusion (UREAt)
   Urea [extracellular space] <-> Urea [cytosol]